A KEGG organism pathway
Organism: Pseudomonas tensinigenes (Prokaryotes > Bacteria > other Gammaproteobacteria > Pseudomonas)
The steps and any description are KEGG's general ones. This genome's genes are matched to them by orthology.

## Reactions
  4-Methylcatechol => 3-Methyl-cis,cis-hexadienedioate. 4-Methylcatechol + Oxygen <=> 3-Methyl-cis,cis-hexadienedioate (R05299, EC 1.13.11.1). Catalysed by catechol 1,2-dioxygenase: catA (HU718_017505).
  3-Methyl-cis,cis-hexadienedioate => 4-Methylmuconolactone. 4-Methylmuconolactone <=> 3-Methyl-cis,cis-hexadienedioate (R05300, EC 5.5.1.1). Catalysed by muconate cycloisomerase: HU718_017515.
  3-Methyl-cis,cis-hexadienedioate <=> 3-Methylmuconolactone (R09229, EC 5.5.1.1). Catalysed by muconate cycloisomerase: HU718_017515.

This pathway is Toluene degradation - Pseudomonas tensinigenes.
KEGG pathway ptz00623
Class: Metabolism > Xenobiotics biodegradation and metabolism
